MapMan bin: RNA processing > RNA modification > mRNA methylation
Species: Citrus clementina
Database: MapMan bin assignment (PLAZA 5.0)
Identifier: 16.5.8
Parent bin: RNA processing > RNA modification
Child terms with annotated genes: RNA processing > RNA modification > mRNA methylation > adenosine N6-methylation (5); RNA processing > RNA modification > mRNA methylation > N6-methyladenosine methylation reading (8); RNA processing > RNA modification > mRNA methylation > N6-methyladenosine demethylation (3); RNA processing > RNA modification > mRNA methylation > N6-methylated AMP degradation (1)

RNA processing > RNA modification > mRNA methylation > adenosine N6-methylation (5):
- LOC18033573 (methyltransferase-like protein 1)
- LOC18039117 (uncharacterized LOC18039117)
- LOC18039485 (E3 ubiquitin-protein ligase Hakai)
- LOC18046971 (FKBP12-interacting protein of 37 kDa)
- LOC18047552 (putative N6-adenosine-methyltransferase MT-A70-like)

RNA processing > RNA modification > mRNA methylation > N6-methyladenosine methylation reading (8):
- LOC18044722 (uncharacterized LOC18044722)
- LOC18031938 (uncharacterized LOC18031938)
- LOC18042224 (uncharacterized LOC18042224)
- LOC18034676 (uncharacterized LOC18034676)
- LOC18055876 (uncharacterized LOC18055876)
- LOC18048343 (uncharacterized LOC18048343)
- LOC18031819 (YTH domain-containing family protein 2)
- LOC18050490 (uncharacterized LOC18050490)

RNA processing > RNA modification > mRNA methylation > N6-methyladenosine demethylation (3):
LOC18036244 LOC18042988 LOC18046990

RNA processing > RNA modification > mRNA methylation > N6-methylated AMP degradation (1):
- LOC18052391 (adenosine deaminase-like protein)
